# Photosynthesis > calvin cycle > ribulose-1,5-bisphosphat carboxylase/oxygenase (RuBisCo) activity > RuBisCo assembly > assembly factor (RAF1)

Organism: Arabidopsis thaliana
Source: MapMan bin assignment (PLAZA 5.0)

Genes assigned to this bin (2):
- AT3G04550 (rubisco accumulation factor-like protein)
- AT5G28500 (rubisco accumulation factor-like protein)

Identifier: 1.2.1.2.5
Parent bin: Photosynthesis > calvin cycle > ribulose-1,5-bisphosphat carboxylase/oxygenase (RuBisCo) activity > RuBisCo assembly
